Organism: Paenibacillus apii. Proteins placed by automatic annotation (unreviewed entries).

Sub-pathway: (S)-dihydroorotate from bicarbonate
Step 1 of 3: carbamoyl-phosphate synthase (glutamine-hydrolyzing) (EC 6.3.5.5); glutaminase (EC 3.5.1.2). Genes: carA (G5B47_04835, A0A6M1PN05)
  hydrogencarbonate + L-glutamine + 2 ATP + H2O = carbamoyl phosphate + L-glutamate + 2 ADP + phosphate + 2 H(+) [RHEA:18633]
  L-glutamine + H2O = L-glutamate + NH4(+) [RHEA:15889]
Step 1 of 3: carbamoyl-phosphate synthase (glutamine-hydrolyzing) (EC 6.3.5.5); carbamoyl-phosphate synthase (ammonia) (EC 6.3.4.16). Genes: carB (G5B47_04830, A0A6M1PEF0)
  hydrogencarbonate + L-glutamine + 2 ATP + H2O = carbamoyl phosphate + L-glutamate + 2 ADP + phosphate + 2 H(+) [RHEA:18633]
  hydrogencarbonate + NH4(+) + 2 ATP = carbamoyl phosphate + 2 ADP + phosphate + 2 H(+) [RHEA:18029]
Step 2 of 3: aspartate carbamoyltransferase (EC 2.1.3.2). Genes: pyrB (G5B47_04845, A0A6M1PIG9)
  carbamoyl phosphate + L-aspartate = N-carbamoyl-L-aspartate + phosphate + H(+) [RHEA:20013]
Step 3 of 3: dihydroorotase (EC 3.5.2.3). Genes: pyrC (G5B47_04840, A0A6M1PH23)
  (S)-dihydroorotate + H2O = N-carbamoyl-L-aspartate + H(+) [RHEA:24296]

Sub-pathway: orotate from (S)-dihydroorotate (quinone route)
Step 1 of 1: dihydroorotate dehydrogenase (quinone) (EC 1.3.5.2); dihydroorotate dehydrogenase (NAD(+)) (EC 1.3.1.14). Genes: pyrD (G5B47_18990, A0A6M1PLY9)
  (S)-dihydroorotate + a quinone = orotate + a quinol [RHEA:30187]
  (S)-dihydroorotate + NAD(+) = orotate + NADH + H(+) [RHEA:13513]

Sub-pathway: UMP from orotate
Step 1 of 2: orotate phosphoribosyltransferase (EC 2.4.2.10). Genes: pyrE (G5B47_04820, A0A6M1PH72)
  orotidine 5'-phosphate + diphosphate = orotate + 5-phospho-alpha-D-ribose 1-diphosphate [RHEA:10380]
Step 2 of 2: orotidine-5'-phosphate decarboxylase (EC 4.1.1.23). Genes: pyrF (G5B47_04825, A0A6M1PED9)
  orotidine 5'-phosphate + H(+) = UMP + CO2 [RHEA:11596]

Not placed at a step:
Member: dihydroorotate oxidase (fumarate) (EC 1.3.98.1). Genes: pyrD (G5B47_00885, A0A6M1PF88)
  (S)-dihydroorotate + fumarate = orotate + succinate [RHEA:30059]
  (S)-dihydroorotate + A = orotate + AH2 [RHEA:18073]

Pathway: UMP biosynthesis via de novo pathway (pyrimidine metabolism) in Paenibacillus apii.
